IMP biosynthesis via de novo pathway in Sodiomyces alkalinus F11

Class: Purine metabolism. Proteins placed by automatic annotation (unreviewed entries).

Sub-pathway: 5-amino-1-(5-phospho-D-ribosyl)imidazole from N(2)-formyl-N(1)-(5-phospho-D-ribosyl)glycinamide
Step 1 of 2: phosphoribosylformylglycinamidine synthase (EC 6.3.5.3). Genes: SODALDRAFT_323576 (A0A3N2PXC8)
  N(2)-formyl-N(1)-(5-phospho-beta-D-ribosyl)glycinamide + L-glutamine + ATP + H2O = 2-formamido-N(1)-(5-O-phospho-beta-D-ribosyl)acetamidine + L-glutamate + ADP + phosphate + H(+) [RHEA:17129]
Step 2 of 2: phosphoribosylformylglycinamidine cyclo-ligase (EC 6.3.3.1); phosphoribosylamine--glycine ligase (EC 6.3.4.13). Genes: SODALDRAFT_333451 (A0A3N2PWC7)
  2-formamido-N(1)-(5-O-phospho-beta-D-ribosyl)acetamidine + ATP = 5-amino-1-(5-phospho-beta-D-ribosyl)imidazole + ADP + phosphate + H(+) [RHEA:23032]
  5-phospho-beta-D-ribosylamine + glycine + ATP = N(1)-(5-phospho-beta-D-ribosyl)glycinamide + ADP + phosphate + H(+) [RHEA:17453]

Sub-pathway: 5-amino-1-(5-phospho-D-ribosyl)imidazole-4-carboxylate from 5-amino-1-(5-phospho-D-ribosyl)imidazole (carboxylase route)
Step 1 of 1: phosphoribosylaminoimidazole carboxylase (EC 4.1.1.21). Genes: SODALDRAFT_334377 (A0A3N2PS21)
  5-amino-1-(5-phospho-D-ribosyl)imidazole-4-carboxylate + H(+) = 5-amino-1-(5-phospho-beta-D-ribosyl)imidazole + CO2 [RHEA:10792]

Sub-pathway: 5-amino-1-(5-phospho-D-ribosyl)imidazole-4-carboxamide from 5-amino-1-(5-phospho-D-ribosyl)imidazole-4-carboxylate
Step 2 of 2: adenylosuccinate lyase (EC 4.3.2.2). Genes: SODALDRAFT_330142 (A0A3N2Q116)
  N(6)-(1,2-dicarboxyethyl)-AMP = fumarate + AMP [RHEA:16853]
  (2S)-2-[5-amino-1-(5-phospho-beta-D-ribosyl)imidazole-4-carboxamido]succinate = 5-amino-1-(5-phospho-beta-D-ribosyl)imidazole-4-carboxamide + fumarate [RHEA:23920]

Sub-pathway: IMP from 5-formamido-1-(5-phospho-D-ribosyl)imidazole-4-carboxamide
Step 1 of 1: IMP cyclohydrolase (EC 3.5.4.10); phosphoribosylaminoimidazolecarboxamide formyltransferase (EC 2.1.2.3). Genes: SODALDRAFT_334438 (A0A3N2PS68)
  IMP + H2O = 5-formamido-1-(5-phospho-D-ribosyl)imidazole-4-carboxamide [RHEA:18445]
  (6R)-10-formyltetrahydrofolate + 5-amino-1-(5-phospho-beta-D-ribosyl)imidazole-4-carboxamide = 5-formamido-1-(5-phospho-D-ribosyl)imidazole-4-carboxamide + (6S)-5,6,7,8-tetrahydrofolate [RHEA:22192]

Sub-pathway: N(1)-(5-phospho-D-ribosyl)glycinamide from 5-phospho-alpha-D-ribose 1-diphosphate
Step 1 of 2: amidophosphoribosyltransferase (EC 2.4.2.14). Genes: SODALDRAFT_332678 (A0A3N2PXN4)
  5-phospho-beta-D-ribosylamine + L-glutamate + diphosphate = 5-phospho-alpha-D-ribose 1-diphosphate + L-glutamine + H2O [RHEA:14905]

Not placed at a step:
Other members. Genes: SODALDRAFT_332435 (A0A3N2PX54)
